Organism: Streptomyces aidingensis. Proteins placed by automatic annotation (unreviewed entries).

Sub-pathway: CO(2) and NH(3) from urea (urease route)
Step 1 of 1: urease (EC 3.5.1.5). Genes: ureA (SAMN05421773_12342, A0A1I1U8A9), ureC (SAMN05421773_12340, A0A1I1U8F6), ureB (SAMN05421773_12341, A0A1I1UBY8)
  urea + 2 H2O + H(+) = hydrogencarbonate + 2 NH4(+) [RHEA:20557]

Pathway: urea degradation (nitrogen metabolism) in Streptomyces aidingensis.
